# Zfp397
Organism: Rattus norvegicus (translated from human by orthology)
Evidence: text mining, prediction, high-throughput screens or automatic expansion of pathway diagrams; not curated as such by hand
Identifier: M0R6E4

Text-mined or predicted regulation:
1. Transcription factors without a cited paper, each regulates transcription of Zfp397: A0A8I5ZMQ8, Egr1, Fos, Foxa1 [PAZAR, DoRothEA confidence D]; Ets1 [JASPAR, PAZAR, DoRothEA confidence C]; Nrif1 [ARACNe-GTEx, ReMap, DoRothEA confidence C]